# Nitrotoluene degradation - Pseudoalteromonas piscicida
KEGG pathway ppis00633
Organism: Pseudoalteromonas piscicida (Prokaryotes > Bacteria > other Gammaproteobacteria > Pseudoalteromonas)
Genes are placed on KEGG's reference pathway by orthology. The organism may not use every step.
Class: Metabolism > Xenobiotics biodegradation and metabolism

## Reactions
* Trinitrotoluene => 4-Hydroxylamino-2,6-dinitrotoluene. Trinitrotoluene + 2 NADPH + 2 H+ <=> 4-Hydroxylamino-2,6-dinitrotoluene + 2 NADP+ + H2O (R08014, EC 1.-.-.-). Catalysed by nitroreductase / dihydropteridine reductase: B1L02_04170; N-ethylmaleimide reductase: B1L02_06165, B1L02_11735.
* Trinitrotoluene => 4-Hydroxylamino-2,6-dinitrotoluene. Trinitrotoluene + 2 NADH + 2 H+ <=> 4-Hydroxylamino-2,6-dinitrotoluene + 2 NAD+ + H2O (R08017, EC 1.-.-.-). Catalysed by nitroreductase / dihydropteridine reductase: B1L02_04170; N-ethylmaleimide reductase: B1L02_06165, B1L02_11735.
* Trinitrotoluene => 2-Hydroxylamino-4,6-dinitrotoluene. Trinitrotoluene + 2 NADH + 2 H+ <=> 2-Hydroxylamino-4,6-dinitrotoluene + 2 NAD+ + H2O (R08042, EC 1.-.-.-). Catalysed by nitroreductase / dihydropteridine reductase: B1L02_04170; N-ethylmaleimide reductase: B1L02_06165, B1L02_11735.
